1241978.5 (emmamglass/ProbioticsAndWomensHealth): Ascorbate and aldarate metabolism
Organism: Chryseobacterium bernardetii
4 reactions and 11 genes.
The model file names no subsystems; reactions are grouped by the subsystem or pathway that their identifiers have in BiGG, VMH, KEGG or MetaCyc, so a group may be only a fragment of its pathway.
Gene identifiers with a prefix, such as cben:EG339_19210, appear to be sequence matches in KEGG and can belong to other species.

1. D-Glucuronolactone:NAD+ oxidoreductase, EC 1.2.1.3
   Glucurone + 2 H2O + NAD ⇌ D-Glucarate + NADH + 3 H+  (cytosol)
   Genes: cben:EG339_19210 or cben:EG339_17405 or bme:BMEII0141 or sld:T261_0279

2. L-Galactose:Nad+ 1-Oxidoreductase, EC 1.1.1.122, 1.1.1.316
   L-Galactose + NAD ⇌ L-Galactono-1,4-lactone + NADH + H+  (cytosol)
   Genes: cben:EG339_18240

3. L-Gulono-1,4-lactone lactonohydrolase, EC 3.1.1.17, 3.1.1.25
   L-Gulonolactone + H2O ⇌ Gulonate + H+  (cytosol)
   Genes: add:HUW48_06260 or psl:Psta_4204 or cben:EG339_13835

4. L-ascorbate 6-phosphate lactonase, EC 3.1.1.-
   L-Ascorbate 6-phosphate + H2O ⇌ 3-keto-L-gulonate-6-phosphate  (cytosol)
   Genes: efa:EF1125 or mmai:sS8_1407 or cbk:CLL_A3267